KBase model GCF_000963865.1: Propanoate metabolism
Organism: Flagellimonas lutaonensis
5 reactions and 3 genes.
The model file names no subsystems; reactions are grouped by the subsystem or pathway that their identifiers have in BiGG, VMH, KEGG or MetaCyc, so a group may be only a fragment of its pathway.

1. ATP:propanoate adenylyltransferase (rxn00986_c0), EC 6.2.1.1, 6.2.1.17
   PPi + Propionyladenylate => ATP + Propionate  (cytosol)
   Genes: VC82_RS12690

2. Propanoate:CoA ligase (ADP-forming) (rxn00669_c0), EC 6.2.1.13
   ATP + CoA + Propionate <=> ADP + Phosphate + Propionyl-CoA  (cytosol)
   Genes: VC82_RS12690

3. propanoyl-CoA:phosphate propanoyltransferase (rxn00670_c0), EC 2.3.1.-, 2.3.1.222, 2.3.1.8
   Phosphate + Propionyl-CoA <=> CoA + Propionyl phosphate  (cytosol)
   Genes: VC82_RS02795

4. ATP:propanoate phosphotransferase (rxn00985_c0), EC 2.7.2.1, 2.7.2.15
   ATP + Propionate <=> ADP + Propionyl phosphate  (cytosol)
   Genes: VC82_RS02790

5. Propionyladenylate:CoA propionyltransferase (rxn00675_c0), EC 6.2.1.1, 6.2.1.17
   CoA + Propionyladenylate => AMP + H+ + Propionyl-CoA  (cytosol)
   Genes: VC82_RS12690

Genes: VC82_RS02795, VC82_RS12690, VC82_RS02790